EMBL GEMs Streptosporangium roseum DSM 43021: Glutamate metabolism
Organism: Streptosporangium roseum DSM 43021
7 reactions and 15 genes.
The model file names no subsystems; reactions are grouped by the subsystem or pathway that their identifiers have in BiGG, VMH, KEGG or MetaCyc, so a group may be only a fragment of its pathway.

1. Glutaminase, EC 6.3.5.5
   L-Glutamine + H2O → L-Glutamate + Ammonium  (periplasm)
   Genes: WP_012887115.1

2. Glutamine synthetase, EC 6.3.1.2
   ATP + L-Glutamate + Ammonium → ADP + L-Glutamine + H+ + Phosphate  (cytosol)
   Genes: WP_012888770.1 or WP_012889617.1 or WP_081453301.1 or (WP_012889326.1 and WP_012889343.1 and WP_012894244.1 and WP_086012410.1)

3. Glutaminase, EC 6.3.5.5
   L-Glutamine + H2O → L-Glutamate + Ammonium  (cytosol)
   Genes: WP_012887115.1 or WP_012892614.1

4. Glutamate Decarboxylase, EC 4.1.1.15
   L-Glutamate + H+ → 4-Aminobutanoate + CO2  (cytosol)
   Genes: WP_086012365.1

5. Glutamate dehydrogenase  NAD, EC 1.4.1.4
   L-Glutamate + H2O + NAD+ → 2-Oxoglutarate + H+ + NADH + Ammonium  (cytosol)
   Genes: WP_012888188.1 or WP_012889052.1

6. Glutamate dehydrogenase (NADP), EC 1.4.1.4
   L-Glutamate + H2O + NADP+ ⇌ 2-Oxoglutarate + H+ + NADPH + Ammonium  (cytosol)
   Genes: WP_012889052.1 or WP_012892016.1

7. Glutamate synthase (NADPH), EC 1.4.1.13
   2-Oxoglutarate + L-Glutamine + H+ + NADPH → 2 L-Glutamate + NADP+  (cytosol)
   Genes: WP_012889649.1 and WP_012889650.1